Organism: Candidatus Tokpelaia hoelldoblerii, genome GCA_002005325.1 (Alphaproteobacteria); 2 of 3 orthologous groups of one pathway present.

- SrkA, Homoserine kinase (COG2334; EC 2.7.1.39): BHV28_14090 (AQS42092.1, 317 aa)
  L-homoserine + ATP = O-phospho-L-homoserine + ADP + H(+)
- ThrC, Threonine synthase (COG0498; EC 4.2.3.1): BHV28_14030 (AQS42086.1, 465 aa)
  O-phospho-L-homoserine + H2O = L-threonine + phosphate
Not found in this genome: ThrB (COG0083)

Pathway or system: Threonine biosynthesis.
